Pathway: Prodigiosin biosynthesis - Nocardiopsis gilva
KEGG pathway ngv00333
Organism: Nocardiopsis gilva (Prokaryotes > Bacteria > Actinomycetota > Nocardiopsis)
Projected from a reference pathway through KEGG orthologs, so not all of it need apply to this organism.
Class: Metabolism > Biosynthesis of other secondary metabolites

Reactions
* L-Proline => L-Prolyl-[pcp]. L-Proline + Peptidyl-carrier protein + ATP <=> L-Prolyl-[pcp] + AMP + Diphosphate (R06746, EC 6.2.1.53). Catalysed by L-proline---[L-prolyl-carrier protein] ligase: CDO52_00495.
* L-Prolyl-[pcp] => Pyrrole-2-carbonyl-[pcp]. L-Prolyl-[pcp] + 2 Electron-transferring flavoprotein <=> Pyrrole-2-carbonyl-[pcp] + 2 Reduced electron-transferring flavoprotein (R06747, EC 1.3.8.14). Catalysed by L-prolyl-PCP dehydrogenase: CDO52_00490.
* Malonyl-CoA => Dodecanoyl-[acyl-carrier protein]. Malonyl-CoA + Acetyl-CoA <=> Dodecanoyl-[acyl-carrier protein] (R11671). Catalysed by 3-oxoacyl-[acyl-carrier protein] reductase: fabG (CDO52_17465), CDO52_10795, CDO52_15190; [acyl-carrier-protein] S-malonyltransferase: CDO52_18585, CDO52_23310.
